A KEGG organism pathway
Organism: Planococcus koreensis (Prokaryotes > Bacteria > Bacilli > Planococcus)
Projected from a reference pathway through KEGG orthologs, so not all of it need apply to this organism.
Only part of this genome's gene assignments is listed here.

## Genes
  ffs (ACM1PH_10930): signal recognition particle 4.5S RNA [K01983]
  secG (ACM1PH_16685): preprotein translocase subunit SecG [K03075]

This pathway is Protein export - Planococcus koreensis.
KEGG pathway pkw03060
Class: Genetic Information Processing > Folding, sorting and degradation

The protein export is the active transport of proteins from the cytoplasm to the exterior of the cell, or to the periplasmic compartment in Gram-negative bacteria. The sec dependent pathway is the general protein export system that transports newly synthesized proteins into or across the cell membrane. The translocation channel is formed from a conserved trimeric membrane protein complex, called the Sec61/SecY complex. The twin-arginine translocation (Tat) pathway is another protein transport system that transports folded proteins in bacteria, archaea, and chloroplasts. Many Tat systems comprise three functionally different membrane proteins, TatA, TatB, and TatC, but TatA and TatE seem to have overlapping functions, with TatA having by far the more important role.
